# Other glycan degradation - Vibrio alginolyticus
KEGG pathway vag00511
Organism: Vibrio alginolyticus (Prokaryotes > Bacteria > other Gammaproteobacteria > Vibrio)
Derived from the reference map by orthology, which does not show that the pathway is active here.
Class: Metabolism > Glycan biosynthesis and metabolism

## Genes
* N646_3781: Beta-mannosidase [K01192; EC 3.2.1.25]
* N646_1583: beta-N-hexosaminidase [K12373; EC 3.2.1.52]
* N646_2906: N,N'-diacetylchitobiase [K12373; EC 3.2.1.52]
